Organism: Paracoccus methylarcula. Proteins placed by automatic annotation (unreviewed entries).

Member: dTDP-4-dehydrorhamnose 3,5-epimerase (EC 5.1.3.13). Genes: rfbC (A7A09_019605, A0A422QSU6)
  dTDP-4-dehydro-6-deoxy-alpha-D-glucose = dTDP-4-dehydro-beta-L-rhamnose [RHEA:16969]

Pathway: dTDP-L-rhamnose biosynthesis (carbohydrate biosynthesis) in Paracoccus methylarcula.
